Organism: Aquilegia oxysepala
Source: MapMan bin assignment (PLAZA 5.0)

Genes assigned to this bin (2):
- Aqoxy5G04249
- Aqoxy1G02093

MapMan bin: Cellular respiration > oxidative phosphorylation > NADH dehydrogenase complex > non-core modules > alpha subcomplex > component NDUFA3
Identifier: 2.4.1.4.1.3
Parent bin: Cellular respiration > oxidative phosphorylation > NADH dehydrogenase complex > non-core modules > alpha subcomplex
